KBase model GCF_000830985.1: Folate biosynthesis
Organism: Marinobacter similis
12 reactions and 6 genes.
The model file names no subsystems; reactions are grouped by the subsystem or pathway that their identifiers have in BiGG, VMH, KEGG or MetaCyc, so a group may be only a fragment of its pathway.

1. chorismate:L-glutamine aminotransferase, EC 2.6.1.85
   L-Glutamine + Chorismate <-> L-Glutamate + ADC  (cytosol)
   Genes: AU14_RS08110 or AU14_RS08110 or AU14_RS01250

2. 7,8-dihydropteroate:L-glutamate ligase (ADP-forming), EC 6.3.2.12, 6.3.2.17
   ATP + L-Glutamate + Dihydropteroate -> ADP + Phosphate + H+ + Dihydrofolate  (cytosol)
   Genes: AU14_RS01380

3. Tetrahydrofolate:L-glutamate gamma-ligase (ADP-forming), EC 6.3.2.17
   ATP + L-Glutamate + Tetrahydrofolate -> ADP + Phosphate + H+ + THF-L-glutamate  (cytosol)
   Genes: AU14_RS01380

4. 4-amino-4-deoxychorismate pyruvate-lyase, EC 4.1.3.38
   ADC -> Pyruvate + H+ + ABEE  (cytosol)
   Genes: AU14_RS14125

5. 2-amino-4-hydroxy-6-hydroxymethyl-7,8-dihydropteridine:4-aminobenzoate 2-amino-4-hydroxydihydropteridine-6-methenyltransferase, EC 2.5.1.15
   ABEE + 6-hydroxymethyl dihydropterin -> H2O + Dihydropteroate  (cytosol)

6. GTP 8,9-hydrolase, EC 3.5.4.16
   H2O + GTP -> Formamidopyrimidine nucleoside triphosphate  (cytosol)
   Genes: AU14_RS17595

7. formamidopyrimidine nucleoside triphosphate amidohydrolase, EC 3.5.4.16
   H2O + Formamidopyrimidine nucleoside triphosphate <-> Formate + H+ + 2,5-Diaminopyrimidine nucleoside triphosphate  (cytosol)
   Genes: AU14_RS17595

8. 2,5-Diaminopyrimidine nucleoside triphosphate mutase, EC 3.5.4.16
   2,5-Diaminopyrimidine nucleoside triphosphate <-> 2,5-Diamino-6-(5'-triphosphoryl-3',4'-trihydroxy-2'-oxopentyl)- amino-4-oxopyrimidine  (cytosol)
   Genes: AU14_RS17595

9. 2-Amino-4-hydroxy-6-(erythro-1,2,3-trihydroxypropyl) dihydropteridine triphosphate hydrolase, EC 3.5.4.16
   2,5-Diamino-6-(5'-triphosphoryl-3',4'-trihydroxy-2'-oxopentyl)- amino-4-oxopyrimidine -> H2O + 7,8-Dihydroneopterin 3'-triphosphate  (cytosol)
   Genes: AU14_RS17595

10. 2-Amino-4-hydroxy-6-(erythro-1,2,3-trihydroxypropyl) dihydropteridine triphosphate phosphohydrolase (alkaline optimum), EC 3.1.3.1
   3 H2O + 7,8-Dihydroneopterin 3'-triphosphate -> 3 Phosphate + 3 H+ + Dihydroneopterin  (cytosol)

11. 2-amino-4-hydroxy-6-(D-erythro-1,2,3-trihydroxypropyl)-7,8-dihydropteridine glycolaldehyde-lyase, EC 4.1.2.25
   Dihydroneopterin -> Glycolaldehyde + 6-hydroxymethyl dihydropterin  (cytosol)

12. ATP:2-amino-4-hydroxy-6-hydroxymethyl-7,8-dihydropteridine 6'-pyrophosphotransferase, EC 2.7.6.3
   ATP + 6-hydroxymethyl dihydropterin <-> AMP + H+ + 2-Amino-4-hydroxy-6-hydroxymethyl-7-8-dihydropteridinediphosphate  (cytosol)
   Genes: AU14_RS11470

Genes: AU14_RS17595, AU14_RS11470, AU14_RS14125, AU14_RS08110, AU14_RS01250, AU14_RS01380